Urea cycle in Sulfurirhabdus autotrophica

Class: Nitrogen metabolism. Proteins placed by automatic annotation (unreviewed entries).

Sub-pathway: L-ornithine and urea from L-arginine
Step 1 of 1: arginase (EC 3.5.3.1). Genes: EDC63_10347 (A0A4R3YAK3)
  L-arginine + H2O = urea + L-ornithine [RHEA:20569]
